Porphyrin metabolism - Thermofilum pendens
KEGG pathway tpe00860
Organism: Thermofilum pendens (Prokaryotes > Archaea > Thermoproteota > Thermofilum)
Projected from a reference pathway through KEGG orthologs, so not all of it need apply to this organism.
Class: Metabolism > Metabolism of cofactors and vitamins

Reactions
  L-Glutamate => L-Glutamyl-tRNA(Glu). tRNA(Glu) + L-Glutamate + ATP <=> L-Glutamyl-tRNA(Glu) + Diphosphate + AMP (R05578, EC 6.1.1.17). Catalysed by glutamyl-tRNA synthetase: Tpen_0816.
  Heme => Heme O. Heme + H2O + trans,trans-Farnesyl diphosphate <=> Heme O + Diphosphate (R07411, EC 2.5.1.141). Catalysed by heme o synthase: Tpen_1040.
